# External stimuli response > temperature > heat response > organellar chaperone (Clp-p/Clp-m)

Organism: Cardamine hirsuta
Source: MapMan bin assignment (PLAZA 5.0)

Genes assigned to this bin (1):
- CARHR197870

Identifier: 26.4.2.4
Parent bin: External stimuli response > temperature > heat response
